MapMan bin: Vesicle trafficking > post-Golgi trafficking > clathrin coated vesicle (CCV) machinery > AP-1 trans-Golgi network cargo adaptor complex > small subunit sigma (AP1S)
Species: Oryza sativa ssp. japonica
Database: MapMan bin assignment (PLAZA 5.0)
Identifier: 22.3.1.2.4
Parent bin: Vesicle trafficking > post-Golgi trafficking > clathrin coated vesicle (CCV) machinery > AP-1 trans-Golgi network cargo adaptor complex

Genes assigned to this bin (2):
- LOC4334331 (AP-1 complex subunit sigma-1)
- LOC4334539 (AP-1 complex subunit sigma-1)
